Lysine biosynthesis in unclassified Collinsella (metagenomic species pangenome msp_1159)
Subsystem of Gut microbiome atlas model msp_1159, a genome-scale metabolic model of unclassified Collinsella (metagenomic species pangenome msp_1159). It holds 12 reactions.
The model file names no subsystems; reactions are grouped by the subsystem or pathway that their identifiers have in BiGG, VMH, KEGG or MetaCyc, so a group may be only a fragment of its pathway.

1. L-2-Aminoadipate:2-oxoglutarate aminotransferase, EC 2.6.1.39
   2-Oxoglutarate + L-2-Aminoadipate ⇌ L-Glutamate + 2-Oxoadipate  (cytosol)

2. Acetyl-L,L-diaminopimelate aminotransferase, EC 2.6.1.-
   2-Oxoglutarate + N-acetyl-LL-2,6-diaminopimelate ⇌ L-Glutamate + L-2-Acetamido-6-oxopimelate  (cytosol)

3. N-Succinyl-L-2,6-diaminoheptanedioate:2-ocoglytarate, EC 2.6.1.17
   2-Oxoglutarate + N-Succinyl-L-2,6-diaminopimelate ⇌ L-Glutamate + N-Succinyl-L-2-amino-6-oxopimelate  (cytosol)

4. Acetyl-CoA:L-2,3,4,5-tetrahydrodipicolinate N2-acetyltransferase, EC 2.3.1.89
   H2O + Acetyl-CoA + tetrahydrodipicolinate ⇌ CoA + L-2-Acetamido-6-oxopimelate  (cytosol)

5. N6-Acetyl-LL-2,6-diaminoheptanedioate amidohydrolase, EC 3.5.1.47
   H2O + N-acetyl-LL-2,6-diaminopimelate → Acetate + LL-2,6-Diaminopimelate  (cytosol)

6. N-Succinyl-LL-2,6-diaminoheptanedioate amidohydrolase, EC 3.5.1.18
   H2O + N-Succinyl-L-2,6-diaminopimelate ⇌ Succinate + LL-2,6-Diaminopimelate  (cytosol)

7. LL-2,6-Diaminoheptanedioate 2-epimerase, EC 5.1.1.7
   LL-2,6-Diaminopimelate ⇌ meso-2,6-Diaminopimelate  (cytosol)

8. meso-2,6-Diaminoheptanedioate carboxy-lyase, EC 4.1.1.20
   H+ + meso-2,6-Diaminopimelate → CO2 + L-Lysine  (cytosol)

9. UDP-N-acetylmuramoyl-L-alanyl-D-glutamate:meso-2,6-, EC 6.3.2.13
   ATP + meso-2,6-Diaminopimelate + UDP-N-acetylmuramoyl-L-alanyl-D-glutamate → ADP + Phosphate + H+ + UDP-N-acetylmuramoyl-L-alanyl-D-gamma-glutamyl-meso-2-6-diaminopimelate  (cytosol)

10. UDP-N-acetylmuramoyl-L-alanyl-D-glutamyl-meso-2,6-, EC 6.3.2.10, 6.3.2.15
   ATP + Ala-Ala + UDP-N-acetylmuramoyl-L-alanyl-D-gamma-glutamyl-meso-2-6-diaminopimelate → ADP + Phosphate + H+ + UDP-N-acetylmuramoyl-L-alanyl-D-glutamyl-6-carboxy-L-lysyl-D-alanyl- D-alanine  (cytosol)

11. LL-2,6-diaminoheptanedioate:2-oxoglutarate aminotransferase, EC 2.6.1.83
   2-Oxoglutarate + LL-2,6-Diaminopimelate → H2O + L-Glutamate + H+ + tetrahydrodipicolinate  (cytosol)

12. 2,3,4,5-Tetrahydrodipicolinate:NADP+ oxidoreductase, EC 1.3.1.26
   NADP + tetrahydrodipicolinate ⇌ NADPH + H+ + Dihydrodipicolinate  (cytosol)